DTDP-L-rhamnose biosynthesis in Roseobacter cerasinus

Class: Carbohydrate biosynthesis. Proteins placed by automatic annotation (unreviewed entries).

Member: dTDP-4-dehydrorhamnose 3,5-epimerase (EC 5.1.3.13). Genes: rfbC (So717_42270, A0A640VY06)
  dTDP-4-dehydro-6-deoxy-alpha-D-glucose = dTDP-4-dehydro-beta-L-rhamnose [RHEA:16969]
Member: dTDP-4-dehydrorhamnose reductase (EC 1.1.1.133). Genes: rmlD (So717_42250, A0A640VXR5)
  dTDP-beta-L-rhamnose + NADP(+) = dTDP-4-dehydro-beta-L-rhamnose + NADPH + H(+) [RHEA:21796]
